A KEGG organism pathway
Organism: Cystobacter fuscus (Prokaryotes > Bacteria > Myxococcota > Cystobacter)
The steps and any description are KEGG's general ones. This genome's genes are matched to them by orthology.

Reactions:
24-Ethylidenelophenol => 4alpha-Carboxy-stigmasta-7,24(24(1))-dien-3beta-ol. 24-Ethylidenelophenol + 6 Ferrocytochrome b5 + 3 Oxygen + 6 H+ <=> 4alpha-Carboxy-stigmasta-7,24(24(1))-dien-3beta-ol + 6 Ferricytochrome b5 + 4 H2O (R12379, EC 1.14.18.11). Catalysed by plant 4alpha-monomethylsterol monooxygenase: CYFUS_000150.
Delta7-Avenasterol => 5-Dehydroavenasterol. Delta7-Avenasterol + 2 Ferrocytochrome b5 + Oxygen + 2 H+ <=> 5-Dehydroavenasterol + 2 Ferricytochrome b5 + 2 H2O (R07486, EC 1.14.19.20). Catalysed by Delta7-sterol 5-desaturase: CYFUS_007448.
24-Methylenelophenol => 3beta-Hydroxyergosta-7,24(24(1))-dien-4alpha-carboxylate. 24-Methylenelophenol + 6 Ferrocytochrome b5 + 3 Oxygen + 6 H+ <=> 3beta-Hydroxyergosta-7,24(24(1))-dien-4alpha-carboxylate + 6 Ferricytochrome b5 + 4 H2O (R12378, EC 1.14.18.11). Catalysed by plant 4alpha-monomethylsterol monooxygenase: CYFUS_000150.
Episterol => 5-Dehydroepisterol. Episterol + 2 Ferrocytochrome b5 + Oxygen + 2 H+ <=> 5-Dehydroepisterol + 2 Ferricytochrome b5 + 2 H2O (R07491, EC 1.14.19.20). Catalysed by Delta7-sterol 5-desaturase: CYFUS_007448.
Lathosterol => 7-Dehydrocholesterol. Lathosterol + 2 Ferrocytochrome b5 + Oxygen + 2 H+ <=> 7-Dehydrocholesterol + 2 Ferricytochrome b5 + 2 H2O (R07215, EC 1.14.19.20). Catalysed by Delta7-sterol 5-desaturase: CYFUS_007448.
Episterol => 5,7,24(28)-Ergostatrienol. Episterol + 2 Ferrocytochrome b5 + Oxygen + 2 H+ <=> 5,7,24(28)-Ergostatrienol + 2 Ferricytochrome b5 + 2 H2O (R07505). Catalysed by Delta7-sterol 5-desaturase: CYFUS_007448.

The pathway described above: Steroid biosynthesis - Cystobacter fuscus
KEGG pathway cfus00100
Class: Metabolism > Lipid metabolism
